AGORA2 Raoultella planticola ATCC 33531: Fructose and mannose metabolism
Organism: Raoultella planticola ATCC 33531
22 reactions and 32 genes.

1. L-fucose isomerase (FCI), EC 5.3.1.25
   L-fucose ⇌ L-fuculose  (cytosol)
   Genes: g.242501.CDS.1417
   MetaNetX MNXR2192

2. L-fuculokinase (FCLK), EC 2.7.1.51
   ATP + L-fuculose → ADP + L-Fuculose 1-phosphate + H+  (cytosol)
   Genes: g.242501.CDS.1050
   MetaNetX MNXR2193

3. L-fuculose 1-phosphate aldolase (FCLPA), EC 4.1.2.17
   L-Fuculose 1-phosphate ⇌ Dihydroxyacetone phosphate + (S)-lactaldehyde  (cytosol)
   Genes: g.242501.CDS.1667 or g.242501.CDS.968
   MetaNetX MNXR82812

4. D-Fructose 1-Phosphate D-Glyceraldehyde-3-Phosphate-Lyase (FBA2), EC 4.1.2.13
   D-Fructose 1-phosphate ⇌ Dihydroxyacetone phosphate + D-Glyceraldehyde  (cytosol)
   Genes: g.242501.CDS.5076 or g.242501.CDS.1269
   Rhea 30854; KEGG R02568; MetaNetX MNXR99460

5. Rhamnulose-1-phosphate aldolase (RMPA), EC 4.1.2.19
   L-Rhamnulose 1-phosphate ⇌ Dihydroxyacetone phosphate + (S)-lactaldehyde  (cytosol)
   Genes: g.242501.CDS.776
   MetaNetX MNXR84117

6. Triokinase (TRIOK), EC 2.7.1.28
   ATP + D-Glyceraldehyde → ADP + Glyceraldehyde 3-phosphate + H+  (cytosol)
   Genes: g.242501.CDS.1077 or g.242501.CDS.4322 or g.242501.CDS.1338 or g.242501.CDS.2223
   KEGG R01059; MetaNetX MNXR104940

7. Fucokinase (FK), EC 2.7.1.52
   ATP + L-fucose → ADP + L-Fucose 1-phosphate + H+  (cytosol)
   Genes: g.242501.CDS.2371
   MetaNetX MNXR99595

8. Hexokinase (D-Mannose:ATP) (HEX4), EC 2.7.1.1, 2.7.1.7
   ATP + D-Mannose → ADP + H+ + D-Mannose 6-phosphate  (cytosol)
   Rhea 11031; KEGG R01326; MetaNetX MNXR95795

9. Mannose-6-Phosphate Isomerase (MAN6PI), EC 5.3.1.8
   D-Mannose 6-phosphate ⇌ D-Fructose 6-phosphate  (cytosol)
   Genes: (g.242501.CDS.3402 or g.242501.CDS.3786) or g.242501.CDS.341
   KEGG R01819; MetaNetX MNXR101382

10. mannitol-1-phosphate 5-dehydrogenase (M1PD), EC 1.1.1.17
   D-Mannitol 1-phosphate + NAD+ ⇌ D-Fructose 6-phosphate + H+ + NADH  (cytosol)
   Genes: g.242501.CDS.1927 or g.242501.CDS.1927
   MetaNetX MNXR83262

11. sorbitol-6-phosphate dehydrogenase (SBTPD), EC 1.1.1.140
   NAD+ + D-Sorbitol 6-phosphate ⇌ D-Fructose 6-phosphate + H+ + NADH  (cytosol)
   Genes: (g.242501.CDS.509 or g.242501.CDS.2506) or (g.242501.CDS.509 or g.242501.CDS.2506)
   MetaNetX MNXR84172

12. Alpha-galactosidase (EC 3.2.1.22) (MANA4)
   H2O + mannotriose (beta-1,4) ⇌ D-Galactose + Melibiose  (cytosol)
   Genes: g.242501.CDS.452 or g.242501.CDS.567
   MetaNetX MNXR79744

13. D-mannitol dehydrogenase (MANAD_D), EC 1.1.1.67, 1.1.1.11
   D-Mannitol + NAD+ ⇌ D-Fructose + H+ + NADH  (cytosol)
   Genes: g.242501.CDS.1966
   MetaNetX MNXR79224

14. Hexokinase (D-Fructose:ATP) (HEX7), EC 2.7.1.1, 2.7.1.4
   ATP + D-Fructose → ADP + D-Fructose 6-phosphate + H+  (cytosol)
   Genes: g.242501.CDS.4019
   KEGG R00867; MetaNetX MNXR100614

15. Ketohexokinase (KHK), EC 2.7.1.3
   ATP + D-Fructose → ADP + D-Fructose 1-phosphate + H+  (cytosol)
   Genes: g.242501.CDS.1813 or g.242501.CDS.921
   Rhea 18148; KEGG R00866; MetaNetX MNXR100936

16. xylose isomerase (XYLI2), EC 5.3.1.5
   D-glucose ⇌ D-Fructose  (cytosol)
   Genes: (g.242501.CDS.1677 or g.242501.CDS.117) or (g.242501.CDS.419 or g.242501.CDS.585)
   MetaNetX MNXR93649

17. L-rhamnose isomerase (RMI), EC 5.3.1.14
   L-Rhamnose ⇌ L-Rhamnulose  (cytosol)
   Genes: g.242501.CDS.449 or g.242501.CDS.449
   MetaNetX MNXR4630

18. rhamnulokinase (RMK), EC 2.7.1.5
   ATP + L-Rhamnulose → ADP + H+ + L-Rhamnulose 1-phosphate  (cytosol)
   Genes: g.242501.CDS.85
   MetaNetX MNXR4631

19. D-Sorbitol Dehydrogenase (D-Fructose Producing) (SBTD_D2), EC 1.1.1.14, 1.1.1.15
   NAD+ + D-glucitol → D-Fructose + H+ + NADH  (cytosol)
   Genes: g.242501.CDS.5258
   KEGG R00875; MetaNetX MNXR104283

20. D-Sorbitol oxidoreductase (SBTOR)
   NADP+ + D-glucitol ⇌ H+ + NADPH + L-Sorbose  (cytosol)

21. L-sorbose 1-phosphate reductase (SRBL1PR), EC 1.1.1.-
   NADPH + L-Sorbose 1-phosphate ⇌ NADP+ + D-Sorbitol 6-phosphate  (cytosol)
   Genes: g.242501.CDS.392
   MetaNetX MNXR59462

22. D-Turanose degradation (TURAN_DEG)
   H2O + D-Turanose → D-Fructose + D-glucose  (cytosol)

Genes: g.242501.CDS.5076, g.242501.CDS.1269, g.242501.CDS.1417, g.242501.CDS.1050, g.242501.CDS.1667, g.242501.CDS.968, g.242501.CDS.2371, g.242501.CDS.4019, g.242501.CDS.1813, g.242501.CDS.921, g.242501.CDS.1927, g.242501.CDS.3402, g.242501.CDS.3786, g.242501.CDS.341, g.242501.CDS.452, g.242501.CDS.567, g.242501.CDS.1966, g.242501.CDS.449, g.242501.CDS.85, g.242501.CDS.776, g.242501.CDS.5258, g.242501.CDS.509, g.242501.CDS.2506, g.242501.CDS.392, g.242501.CDS.1077, g.242501.CDS.4322, g.242501.CDS.1338, g.242501.CDS.2223, g.242501.CDS.1677, g.242501.CDS.117, g.242501.CDS.419, g.242501.CDS.585